Selenocompound metabolism - Paraurantiacibacter namhicola
KEGG pathway anh00450
Organism: Paraurantiacibacter namhicola (Prokaryotes > Bacteria > Alphaproteobacteria > Paraurantiacibacter)
Genes are placed on KEGG's reference pathway by orthology. The organism may not use every step.
Class: Metabolism > Metabolism of other amino acids

Reactions:
* L-Selenocysteine => L-Alanine + Hydrogen selenide. L-Selenocysteine + Reduced acceptor <=> Hydrogen selenide + L-Alanine + Acceptor (R03599, EC 4.4.1.16). Catalysed by cysteine desulfurase / selenocysteine lyase: sufS (A6F65_00473).
* Selenate => Adenylyl selenate. ATP + Selenate <=> Diphosphate + Adenylyl selenate (R04929, EC 2.7.7.4). Catalysed by bifunctional enzyme CysN/CysC: cysNC (A6F65_00891); sulfate adenylyltransferase subunit 2: cysD (A6F65_00892).
* L-Selenocystathionine => Selenohomocysteine. L-Selenocystathionine + H2O <=> Selenohomocysteine + Ammonia + Pyruvate (R04941, EC 4.4.1.13). Catalysed by cysteine-S-conjugate beta-lyase: metC (A6F65_02239).
* Selenohomocysteine => L-Selenomethionine. Selenohomocysteine + 5-Methyltetrahydropteroyltri-L-glutamate <=> L-Selenomethionine + Tetrahydropteroyltri-L-glutamate (R09365, EC 2.1.1.13). Catalysed by 5-methyltetrahydrofolate--homocysteine methyltransferase: acsE (A6F65_00127), metH_2 (A6F65_02056), metH_3 (A6F65_02057).
* L-Selenomethionine => Methaneselenol. L-Selenomethionine + H2O <=> Methaneselenol + Ammonia + 2-Oxobutanoate (R04770, EC 4.4.1.11). Catalysed by methionine-gamma-lyase: mdeA (A6F65_00999).
* L-Selenomethionine => Selenomethionyl-tRNA(Met). ATP + L-Selenomethionine + tRNA(Met) <=> AMP + Diphosphate + Selenomethionyl-tRNA(Met) (R04773, EC 6.1.1.10). Catalysed by methionyl-tRNA synthetase: metG (A6F65_01668).
* Selenite => Hydrogen selenide. Hydrogen selenide + 3 NADP+ + 3 H2O <=> Selenite + 3 NADPH + 5 H+ (R03596, EC 1.8.1.9). Catalysed by thioredoxin reductase (NADPH): trxB_1 (A6F65_00820), trxB_2 (A6F65_01179).
* Methylselenic acid => Methaneselenol. 2 NADPH + 2 H+ + Methylselenic acid <=> 2 NADP+ + 2 H2O + Methaneselenol (R09372, EC 1.8.1.9). Catalysed by thioredoxin reductase (NADPH): trxB_1, trxB_2.
